Protein sumoylation in Thamnocephalis sphaerospora

Class: Protein modification. Proteins placed by automatic annotation (unreviewed entries).

Other members. Genes: THASP1DRAFT_30498 (A0A4P9XQC0), THASP1DRAFT_27918 (A0A4P9XXY0), THASP1DRAFT_19331 (A0A4V1IVZ6)
